# Vesicle trafficking > multi-pathway trafficking regulation > clathrin coated vesicle (CCV) machinery > CCV plasma membrane detachment > dynamin (DRP2)

Organism: Physcomitrium patens
Source: MapMan bin assignment (MapMan store resource 542)

Genes assigned to this bin (4):
- pp3c1_8440v3.1
- pp3c19_3640v3.1
- pp3c18_20600v3.1
- pp3c2_32060v3.1

Identifier: 22.5.1.9.1
Parent bin: Vesicle trafficking > multi-pathway trafficking regulation > clathrin coated vesicle (CCV) machinery > CCV plasma membrane detachment
